One subsystem of AGORA2 Hafnia alvei ERR2221402, a genome-scale metabolic model of Hafnia alvei ERR2221402, version 2.01: 13 reactions and 16 genes.
Reactions are grouped by the subsystem they have in other AGORA2 strains.

1. 3-Hydroxyphenylacetate,NADH:oxygen oxidoreductase (3-hydroxylating), EC 1.14.13.3
   3-Hydroxyphenylacetate + H+ + NADH + O2 => (3,4-dihydroxyphenyl)acetate + H2O + NAD+  (cytoplasm)
   Genes: ERR2221402.contigs.RAST.CDS.3144

2. 3,4-dihydroxyphenylacetate 2,3-dioxygenase, EC 1.13.11.15
   (3,4-dihydroxyphenyl)acetate + O2 => 5-Carboxymethyl-2-hydroxymuconate semialdehyde + H+  (cytoplasm)
   Genes: ERR2221402.contigs.RAST.CDS.3151

3. 4 carboxy 2 hydroxymuconate 6 semialdehyde dehydrogenase, EC 1.1.1.312
   5-Carboxymethyl-2-hydroxymuconate semialdehyde + H2O + NAD+ => 5-Carboxymethyl-2-hydroxymuconate + 2 H+ + NADH  (cytoplasm)
   Genes: ERR2221402.contigs.RAST.CDS.3152

4. 5 carboxymethyl 2 hydroxymuconate delta isomerase, EC 5.3.3.10
   5-Carboxymethyl-2-hydroxymuconate <=> 5-Carboxy-2-oxohept-3-enedioate  (cytoplasm)
   Genes: ERR2221402.contigs.RAST.CDS.3150

5. 5 carboxy 2 oxohept 3 enedioate decarboxylation, EC 4.1.1.68
   5-Carboxy-2-oxohept-3-enedioate + H+ => 2-Hydroxyhepta-2-4-dienedioate + CO2  (cytoplasm)
   Genes: ERR2221402.contigs.RAST.CDS.3154 or ERR2221402.contigs.RAST.CDS.3153

6. 2-hydroxyhepta-2,4-diene-1,7-dioate isomerase, EC 4.1.1.68
   2-Hydroxyhepta-2-4-dienedioate <=> 2-Oxohept-3-ene-1,7-dioate  (cytoplasm)
   Genes: ERR2221402.contigs.RAST.CDS.3153 or ERR2221402.contigs.RAST.CDS.3154

7. 2-oxo-hept-3-ene-1,7-dioate hydratase, EC 4.2.1.-
   2-Oxohept-3-ene-1,7-dioate + H2O => 2,4-Dihydroxyhept-2-enedioate  (cytoplasm)
   Genes: ERR2221402.contigs.RAST.CDS.3148

8. 2,4-dihydroxyhept-2-ene-1,7-dioic acid aldolase, EC 4.1.2.52
   2,4-Dihydroxyhept-2-enedioate => Pyruvate + Succinic semialdehyde  (cytoplasm)
   Genes: ERR2221402.contigs.RAST.CDS.3147

9. 4-hydroxyphenylacetate,nadh[c]:oxygen oxidoreductase (3-hydroxylating), EC 1.14.13.3
   4-hydroxyphenylacetate + H+ + NADH + O2 => (3,4-dihydroxyphenyl)acetate + H2O + NAD+  (cytoplasm)
   Genes: ERR2221402.contigs.RAST.CDS.3144

10. prephenate dehydrogenase, EC 1.3.1.12
   NAD+ + Prephenate => 3-(4-hydroxyphenyl)pyruvate + CO2 + NADH  (cytoplasm)
   Genes: ERR2221402.contigs.RAST.CDS.1197

11. Tyrosine Transaminase, EC 2.6.1.1, 2.6.1.5, 2.6.1.57, 2.6.1.9
   2-Oxoglutarate + L-tyrosine <=> 3-(4-hydroxyphenyl)pyruvate + L-glutamate  (cytoplasm)
   Genes: ERR2221402.contigs.RAST.CDS.1967 or ERR2221402.contigs.RAST.CDS.2391 or ERR2221402.contigs.RAST.CDS.1513 or ERR2221402.contigs.RAST.CDS.3675 or ERR2221402.contigs.RAST.CDS.3010 or (unknown gene and ERR2221402.contigs.RAST.CDS.1840)

12. PrephenateNADP+ oxidoreductase(decarboxylating), EC 1.3.1.13
   NADP+ + Prephenate => 3-(4-hydroxyphenyl)pyruvate + CO2 + NADPH  (cytoplasm)
   Genes: ERR2221402.contigs.RAST.CDS.1197

13. Tyramine:Oxygen Oxidoreductase (Deaminating) (Flavin-Containing) (Cytosol), EC 1.4.3.21, 1.4.3.4, 1.4.9.2, 1.4.99.4
   H2O + O2 + Tyramine => (4-hydroxyphenyl)acetaldehyde + Hydrogen peroxide + Ammonium  (cytoplasm)
   Genes: ERR2221402.contigs.RAST.CDS.2813

Genes: ERR2221402.contigs.RAST.CDS.3144, ERR2221402.contigs.RAST.CDS.3152, ERR2221402.contigs.RAST.CDS.3154, ERR2221402.contigs.RAST.CDS.3153, ERR2221402.contigs.RAST.CDS.3150, ERR2221402.contigs.RAST.CDS.3147, ERR2221402.contigs.RAST.CDS.3151, ERR2221402.contigs.RAST.CDS.3148, ERR2221402.contigs.RAST.CDS.1197, ERR2221402.contigs.RAST.CDS.2813, ERR2221402.contigs.RAST.CDS.1967, ERR2221402.contigs.RAST.CDS.2391, ERR2221402.contigs.RAST.CDS.1513, ERR2221402.contigs.RAST.CDS.3675, ERR2221402.contigs.RAST.CDS.3010, ERR2221402.contigs.RAST.CDS.1840

Subsystem: Tyrosine metabolism